A KEGG organism pathway
Organism: Okeanomitos corallinicola (Prokaryotes > Bacteria > Cyanobacteriota > Okeanomitos)
Genes are placed on KEGG's reference pathway by orthology. The organism may not use every step.
Only part of this genome's gene assignments is listed here.

[Genes]
  xth (WJM97_00655): exodeoxyribonuclease III [K01142; EC 3.1.11.2]
  ligA (WJM97_15550): DNA ligase (NAD+) [K01972; EC 6.5.1.2]
  polA (WJM97_08195): DNA polymerase I [K02335; EC 2.7.7.7]
  ung (WJM97_14810): uracil-DNA glycosylase [K03648; EC 3.2.2.27]
  recJ (WJM97_04705): single-stranded-DNA-specific exonuclease [K07462; EC 3.1.-.-]
  recJ (WJM97_07220): single-stranded-DNA-specific exonuclease [K07462; EC 3.1.-.-]
  nth (WJM97_08075): endonuclease III [K10773; EC 3.2.2.-, 4.2.99.18]

This pathway is Base excision repair - Okeanomitos corallinicola.
KEGG pathway ocf03410
Class: Genetic Information Processing > Replication and repair
